Organism: Longicatena caecimuris. Proteins placed by automatic annotation (unreviewed entries).

Sub-pathway: acetyl-CoA from acetate
Step 1 of 2: acetate kinase (EC 2.7.2.1). Genes: ackA (EDD61_101303, A0A4R3TPC7)
  acetate + ATP = acetyl phosphate + ADP [RHEA:11352]

Pathway: acetyl-CoA biosynthesis (metabolic intermediate biosynthesis) in Longicatena caecimuris.
